# Fatty acid degradation - Flavobacterium okayamense
KEGG pathway fok00071
Organism: Flavobacterium okayamense (Prokaryotes > Bacteria > Bacteroidota > Flavobacterium)
Derived from the reference map by orthology, which does not show that the pathway is active here.
Only part of this genome's gene assignments is listed here.
Class: Metabolism > Lipid metabolism

## Reactions
  3-Oxopalmitoyl-CoA <=> Tetradecanoyl-CoA + Acetyl-CoA. Tetradecanoyl-CoA + Acetyl-CoA <=> CoA + 3-Oxopalmitoyl-CoA (R03991, EC 2.3.1.16). Catalysed by acetyl-CoA acyltransferase: KK2020170_21660.
  3-Oxotetradecanoyl-CoA <=> Lauroyl-CoA + Acetyl-CoA. Lauroyl-CoA + Acetyl-CoA <=> CoA + 3-Oxotetradecanoyl-CoA (R03858, EC 2.3.1.16). Catalysed by acetyl-CoA acyltransferase: KK2020170_21660.
  3-Oxododecanoyl-CoA <=> Decanoyl-CoA + Acetyl-CoA. Decanoyl-CoA + Acetyl-CoA <=> CoA + 3-Oxododecanoyl-CoA (R04742, EC 2.3.1.16). Catalysed by acetyl-CoA acyltransferase: KK2020170_21660.
  3-Oxodecanoyl-CoA <=> Octanoyl-CoA + Acetyl-CoA. Octanoyl-CoA + Acetyl-CoA <=> CoA + 3-Oxodecanoyl-CoA (R03778, EC 2.3.1.16). Catalysed by acetyl-CoA acyltransferase: KK2020170_21660.
  3-Oxooctanoyl-CoA <=> Hexanoyl-CoA + Acetyl-CoA. Hexanoyl-CoA + Acetyl-CoA <=> CoA + 3-Oxooctanoyl-CoA (R04747, EC 2.3.1.16). Catalysed by acetyl-CoA acyltransferase: KK2020170_21660.
  3-Oxohexanoyl-CoA <=> Butanoyl-CoA + Acetyl-CoA. Acetyl-CoA + Butanoyl-CoA <=> CoA + 3-Oxohexanoyl-CoA (R01177, EC 2.3.1.16). Catalysed by acetyl-CoA acyltransferase: KK2020170_21660.
  Acetoacetyl-CoA <=> Acetyl-CoA. 2 Acetyl-CoA <=> CoA + Acetoacetyl-CoA (R00238, EC 2.3.1.16). Catalysed by acetyl-CoA acyltransferase: KK2020170_21660.
  Hexadecanoic acid <=> Palmitoyl-CoA. ATP + Hexadecanoic acid + CoA <=> AMP + Palmitoyl-CoA + Diphosphate (R01280, EC 6.2.1.3). Catalysed by long-chain-fatty-acid---CoA ligase: fadD (KK2020170_21620).
  Glutaryl-CoA => Crotonoyl-CoA. Glutaryl-CoA + FAD <=> FADH2 + Crotonoyl-CoA + CO2 (R02487, EC 1.3.8.6). Catalysed by glutaryl-CoA dehydrogenase: gcdH (KK2020170_09350).

## Modules complete in this genome
  beta-Oxidation, acyl-CoA synthesis (M00086)
